Putrescine degradation in Catagonus wagneri

Class: Amine and polyamine degradation. Proteins placed by automatic annotation (unreviewed entries).

Sub-pathway: N-acetylputrescine from putrescine
Step 1 of 1: diamine N-acetyltransferase (EC 2.3.1.57). Genes: SAT1 (A0A8C3VMF7)
  an alkane-alpha,omega-diamine + acetyl-CoA = an N-acetylalkane-alpha,omega-diamine + CoA + H(+) [RHEA:11116]
  spermidine + acetyl-CoA = N(1)-acetylspermidine + CoA + H(+) [RHEA:28150]
  spermine + acetyl-CoA = N(1)-acetylspermine + CoA + H(+) [RHEA:33099]
